A KEGG organism pathway
Organism: Pasteurella dagmatis (Prokaryotes > Bacteria > other Gammaproteobacteria > Pasteurella)
Genes are placed on KEGG's reference pathway by orthology. The organism may not use every step.

Reaction sequence 1
1. Pyruvate + Thiamin diphosphate => 2-(alpha-Hydroxyethyl)thiamine diphosphate. Pyruvate + Thiamin diphosphate <=> 2-(alpha-Hydroxyethyl)thiamine diphosphate + CO2 (R00014, EC 1.2.4.1). Catalysed by pyruvate dehydrogenase E1 component: aceE (4362423_00571).
2. 2-(alpha-Hydroxyethyl)thiamine diphosphate + Enzyme N6-(lipoyl)lysine <=> [Dihydrolipoyllysine-residue acetyltransferase] S-acetyldihydrolipoyllysine + Thiamin diphosphate (R03270, EC 1.2.4.1). Catalysed by pyruvate dehydrogenase E1 component: aceE.
3. [Dihydrolipoyllysine-residue acetyltransferase] S-acetyldihydrolipoyllysine <=> Acetyl-CoA + Enzyme N6-(dihydrolipoyl)lysine. Acetyl-CoA + Enzyme N6-(dihydrolipoyl)lysine <=> CoA + [Dihydrolipoyllysine-residue acetyltransferase] S-acetyldihydrolipoyllysine (R02569, EC 2.3.1.12). Catalysed by pyruvate dehydrogenase E2 component (dihydrolipoyllysine-residue acetyltransferase): aceF (4362423_00572).
* Alternative to steps 1-3: Pyruvate => Acetyl-CoA. Pyruvate + CoA + NAD+ <=> Acetyl-CoA + CO2 + NADH + H+ (R00209, EC 1.2.1.104). Catalysed by pyruvate dehydrogenase E1 component: aceE; dihydrolipoyl dehydrogenase: lpd (4362423_00573); pyruvate dehydrogenase E2 component (dihydrolipoyllysine-residue acetyltransferase): aceF.
4. Enzyme N6-(dihydrolipoyl)lysine <=> Enzyme N6-(lipoyl)lysine. Enzyme N6-(dihydrolipoyl)lysine + NAD+ <=> Enzyme N6-(lipoyl)lysine + NADH + H+ (R07618, EC 1.8.1.4). Catalysed by dihydrolipoyl dehydrogenase: lpd.

Reaction sequence 2
1. Acetyl-CoA <=> Acetyl phosphate. Acetyl-CoA + Orthophosphate <=> CoA + Acetyl phosphate (R00230, EC 2.3.1.8). Catalysed by phosphate acetyltransferase: pta (4362423_00699).
2. Acetyl phosphate <=> Acetate. ATP + Acetate <=> ADP + Acetyl phosphate (R00315, EC 2.7.2.1). Catalysed by acetate kinase: ackA (4362423_00700).

Reaction sequence 3
1. Phosphoenolpyruvate + CO2 => Oxaloacetate. Orthophosphate + Oxaloacetate <=> H2O + Phosphoenolpyruvate + CO2 (R00345, EC 4.1.1.31). Catalysed by phosphoenolpyruvate carboxylase: ppc (4362423_00814).
2. Oxaloacetate <=> (S)-Malate. (S)-Malate + NAD+ <=> Oxaloacetate + NADH + H+ (R00342, EC 1.1.1.37). Catalysed by malate dehydrogenase: mdh (4362423_00924).

Further reactions
* (S)-Malate <=> Pyruvate + CO2. (S)-Malate + NADP+ <=> Pyruvate + CO2 + NADPH + H+ (R00216, EC 1.1.1.40). Catalysed by malate dehydrogenase (oxaloacetate-decarboxylating)(NADP+): maeB (4362423_01370).
* Phosphoenolpyruvate => Pyruvate. ATP + Pyruvate <=> ADP + Phosphoenolpyruvate (R00200, EC 2.7.1.40). Catalysed by pyruvate kinase: pykA (4362423_00790).
* Acetyl phosphate => Acetate. Acetyl phosphate + H2O <=> Acetate + Orthophosphate (R00317, EC 3.6.1.7). Catalysed by acylphosphatase: acyP (4362423_00604).
* Acetyl-CoA + Formate <=> Pyruvate. Acetyl-CoA + Formate <=> CoA + Pyruvate (R00212, EC 2.3.1.54). Catalysed by formate C-acetyltransferase: pflB (4362423_00369).
* Acetyl-CoA => Acetoacetyl-CoA. 2 Acetyl-CoA <=> CoA + Acetoacetyl-CoA (R00238, EC 2.3.1.9). Catalysed by acetyl-CoA C-acetyltransferase: thlA (4362423_01899).
* Acetyl-CoA => Malonyl-CoA. ATP + Acetyl-CoA + HCO3- <=> ADP + Orthophosphate + Malonyl-CoA (R00742, EC 6.4.1.2). Catalysed by acetyl-CoA carboxylase, biotin carboxylase subunit: accC (4362423_01236); acetyl-CoA carboxylase carboxyl transferase subunit alpha: accA (4362423_00889); acetyl-CoA carboxylase carboxyl transferase subunit beta: accD (4362423_00773); acetyl-CoA carboxylase biotin carboxyl carrier protein: accB (4362423_01237).
* Acetyl-CoA => alpha-Isopropylmalate. alpha-Isopropylmalate + CoA <=> Acetyl-CoA + 3-Methyl-2-oxobutanoic acid + H2O (R01213, EC 2.3.3.13). Catalysed by 2-isopropylmalate synthase: leuA (4362423_00120).
* Oxaloacetate <=> Phosphoenolpyruvate. ATP + Oxaloacetate <=> ADP + Phosphoenolpyruvate + CO2 (R00341, EC 4.1.1.49). Catalysed by phosphoenolpyruvate carboxykinase (ATP): pckA (4362423_01724).
* Phosphoenolpyruvate => Pyruvate. Nucleoside triphosphate + Pyruvate <=> NDP + Phosphoenolpyruvate (R02320, EC 2.7.1.40). Catalysed by pyruvate kinase: pykA.
* Oxaloacetate => Pyruvate. Oxaloacetate + 2 Sodium cation <=> Pyruvate + CO2 + 2 Sodium cation (R12212, EC 7.2.4.2). Catalysed by oxaloacetate decarboxylase (Na+ extruding) subunit alpha: oadA (4362423_01742); oxaloacetate decarboxylase (Na+ extruding) subunit gamma: oadG (4362423_01741); carboxybiotin decarboxylase: oadB (4362423_01743).
* (S)-Malate <=> Fumarate. (S)-Malate <=> Fumarate + H2O (R01082, EC 4.2.1.2). Catalysed by fumarate hydratase, class II: fumC (4362423_01106).
* Fumarate => Succinate. Quinone + Succinate <=> Hydroquinone + Fumarate (R02164, EC 1.3.5.1). Catalysed by succinate dehydrogenase flavoprotein subunit: frdA_1 (4362423_01149); succinate dehydrogenase iron-sulfur subunit: frdB (4362423_01150); succinate dehydrogenase subunit C: frdC (4362423_01151); succinate dehydrogenase subunit D: frdD (4362423_01152).
* Acetaldehyde <=> Acetyl-CoA. Acetaldehyde + CoA + NAD+ <=> Acetyl-CoA + NADH + H+ (R00228, EC 1.2.1.10). Catalysed by acetaldehyde dehydrogenase / alcohol dehydrogenase: adhE_2 (4362423_01775).
* Ethanol <=> Acetaldehyde. Ethanol + NAD+ <=> Acetaldehyde + NADH + H+ (R00754, EC 1.1.1.1). Catalysed by acetaldehyde dehydrogenase / alcohol dehydrogenase: adhE_2.
* (R)-S-Lactoylglutathione => (R)-Lactate. (R)-S-Lactoylglutathione + H2O <=> Glutathione + (R)-Lactate (R01736, EC 3.1.2.6). Catalysed by hydroxyacylglutathione hydrolase: 4362423_00927, gloB (4362423_01030).
* Methylglyoxal => Pyruvate. Methylglyoxal + NAD+ + H2O <=> Pyruvate + NADH + H+ (R00203, EC 1.2.1.22). Catalysed by lactaldehyde dehydrogenase / glycolaldehyde dehydrogenase: attK (4362423_01527).
* (S)-Lactaldehyde => (S)-Lactate. (S)-Lactaldehyde + NAD+ + H2O <=> (S)-Lactate + NADH + H+ (R01446, EC 1.2.1.22). Catalysed by lactaldehyde dehydrogenase / glycolaldehyde dehydrogenase: attK.
* (R)-S-Lactoylglutathione <=> Methylglyoxal. (R)-S-Lactoylglutathione <=> Glutathione + Methylglyoxal (R02530, EC 4.4.1.5). Catalysed by lactoylglutathione lyase: gloA (4362423_01308).

Compounds on the reference map, across all species
Pyruvate; Acetyl-CoA; Acetate; Oxaloacetate; Succinate; Formate; Thiamin diphosphate; Phosphoenolpyruvate; Malonyl-CoA; Acetaldehyde; Fumarate; (S)-Malate; (S)-Lactate; Acetyl phosphate; (R)-Lactate; Acetoacetyl-CoA; (S)-Lactaldehyde; Ethanol; Methylglyoxal; (R)-Lactaldehyde; (R)-2-Hydroxybutane-1,2,4-tricarboxylate; (R)-2-Ethylmalate; alpha-Isopropylmalate; Acetylenedicarboxylate; (R)-S-Lactoylglutathione; 2-Hydroxyethylenedicarboxylate; 2-(alpha-Hydroxyethyl)thiamine diphosphate; Acetyl adenylate; 2-Propylmalate; Enzyme N6-(lipoyl)lysine; Enzyme N6-(dihydrolipoyl)lysine; [Dihydrolipoyllysine-residue acetyltransferase] S-acetyldihydrolipoyllysine

Name of this pathway: Pyruvate metabolism - Pasteurella dagmatis
KEGG pathway pdag00620
Class: Metabolism > Carbohydrate metabolism

Modules complete in this genome
* Phosphate acetyltransferase-acetate kinase pathway, acetyl-CoA => acetate (M00579)
* CAM (Crassulacean acid metabolism), dark (M00168)
* Pyruvate oxidation, pyruvate => acetyl-CoA (M00307)

Related pathways
* Glycolysis / Gluconeogenesis; Citrate cycle (TCA cycle); Fatty acid biosynthesis; Alanine, aspartate and glutamate metabolism; Glycine, serine and threonine metabolism; Valine, leucine and isoleucine biosynthesis; Lysine biosynthesis; Glyoxylate and dicarboxylate metabolism; Propanoate metabolism; Butanoate metabolism; Nicotinate and nicotinamide metabolism
